Mannose type O-glycan biosynthesis - Geomonas subterranea
KEGG pathway gsub00515
Organism: Geomonas subterranea (Prokaryotes > Bacteria > Thermodesulfobacteriota > Geomonas)
Projected from a reference pathway through KEGG orthologs, so not all of it need apply to this organism.
Class: Metabolism > Glycan biosynthesis and metabolism

[Reactions]
Dolichyl phosphate D-mannose + [Protein]-L-serine => (Man)1 (Ser/Thr)1. Dolichyl phosphate D-mannose + [Protein]-L-serine <=> Dolichyl phosphate + G13027 (R07620, EC 2.4.1.109). Catalysed by dolichyl-phosphate-mannose-protein mannosyltransferase: KP001_19515.
